A KEGG organism pathway
Organism: Mycobacterium kiyosense (Prokaryotes > Bacteria > Actinomycetota > Mycobacterium)
Derived from the reference map by orthology, which does not show that the pathway is active here.
Only part of this genome's gene assignments is listed here.

[Reactions]
  4-Methylbenzyl alcohol => p-Tolualdehyde. 4-Methylbenzyl alcohol + NAD+ <=> p-Tolualdehyde + NADH + H+ (R05282, EC 1.1.1.90). Catalysed by aryl-alcohol dehydrogenase: IWGMT90018_01260.
  2-Methylbenzyl alcohol => 2-Methylbenzaldehyde. 2-Methylbenzyl alcohol + NAD+ <=> 2-Methylbenzaldehyde + NADH + H+ (R05348, EC 1.1.1.90). Catalysed by aryl-alcohol dehydrogenase: IWGMT90018_01260.
  3-Methylbenzyl alcohol => 3-Methylbenzaldehyde. 3-Methylbenzyl alcohol + NAD+ <=> 3-Methylbenzaldehyde + NADH + H+ (R05347, EC 1.1.1.90). Catalysed by aryl-alcohol dehydrogenase: IWGMT90018_01260.
  4-Isopropylbenzaldehyde => p-Cumate. 4-Isopropylbenzaldehyde + NAD+ + H2O <=> p-Cumate + NADH + H+ (R05235, EC 1.2.1.29). Catalysed by p-cumic aldehyde dehydrogenase: IWGMT90018_17030.
  2-Hydroxy-2,4-pentadienoate => 4-Hydroxy-2-oxopentanoate. 2-Hydroxy-2,4-pentadienoate + H2O <=> 4-Hydroxy-2-oxopentanoate (R02601, EC 4.2.1.80). Catalysed by 2-keto-4-pentenoate hydratase: hsaE (IWGMT90018_56970).
  4-Hydroxy-2-oxopentanoate => Pyruvate + Acetaldehyde. Acetaldehyde + Pyruvate <=> 4-Hydroxy-2-oxopentanoate (R00750, EC 4.1.3.39). Catalysed by 4-hydroxy 2-oxovalerate aldolase: mhpE (IWGMT90018_02270), bphI-2 (IWGMT90018_56950).
  Acetaldehyde <=> Acetyl-CoA. Acetaldehyde + CoA + NAD+ <=> Acetyl-CoA + NADH + H+ (R00228, EC 1.2.1.10). Catalysed by acetaldehyde dehydrogenase: mhpF_1 (IWGMT90018_02280), mhpF_2 (IWGMT90018_56960).

The pathway described above: Xylene degradation - Mycobacterium kiyosense
KEGG pathway mky00622
Class: Metabolism > Xenobiotics biodegradation and metabolism
